Organism: Avicennia marina
Source: MapMan bin assignment (PLAZA 5.0)

Genes assigned to this bin (8):
MSTRG.108, MSTRG.12019, MSTRG.13260, MSTRG.13819, MSTRG.25576, MSTRG.27137, MSTRG.5559, MSTRG.8765

MapMan bin: Protein homeostasis > protein quality control > cytosolic  Hsp70 chaperone system > nucleotide exchange factor (BAG)
Identifier: 19.1.5.4
Parent bin: Protein homeostasis > protein quality control > cytosolic  Hsp70 chaperone system
